Organism: Triticum turgidum
Source: MapMan bin assignment (PLAZA 5.0)

Genes assigned to this bin (4):
TRITD2Av1G294100, TRITD2Bv1G263430, TRITD4Av1G238900, TRITD7Av1G023080

MapMan bin: RNA processing > RNA modification > mRNA methylation > N6-methyladenosine demethylation > demethylase (ALKBH9)
Identifier: 16.5.8.3.1
Parent bin: RNA processing > RNA modification > mRNA methylation > N6-methyladenosine demethylation
